Organism: Levilactobacillus paucivorans. Proteins placed by automatic annotation (unreviewed entries).

Sub-pathway: glycine from L-serine
Step 1 of 1: glycine hydroxymethyltransferase (EC 2.1.2.1). Genes: glyA (IV54_GL000034, A0A0R2LVB3)
  (6R)-5,10-methylene-5,6,7,8-tetrahydrofolate + glycine + H2O = (6S)-5,6,7,8-tetrahydrofolate + L-serine [RHEA:15481]

Pathway: glycine biosynthesis (amino-acid biosynthesis) in Levilactobacillus paucivorans.
